One subsystem of 2315729.3 (emmamglass/ProbioticsAndWomensHealth), a genome-scale metabolic model of Paenibacillus ottowii: 11 reactions and 15 genes.
The model file names no subsystems; reactions are grouped by the subsystem or pathway that their identifiers have in BiGG, VMH, KEGG or MetaCyc, so a group may be only a fragment of its pathway.
The model names genes by KEGG entries, such as ppm:PPSC2_19705. These are probably homologs, not this organism's own genes.

- 4-Methyl-5--2-hydroxyethyl-thiazole + ATP ⇌ ADP + H+ + 4-Methyl-5--2-phosphoethyl-thiazole in the cytosol. Hydroxyethylthiazole Kinase (EC 2.7.1.50), encoded by ppm:PPSC2_19705.
- 4-Methyl-5--2-phosphoethyl-thiazole + 4-Amino-2-methyl-5-diphosphomethylpyrimidine + H+ ⇌ Thiamine phosphate + PPi in the cytosol. Tmp-Ppase (EC 2.5.1.3), encoded by pbk:Back11_63430 or ppq:PPSQR21_039760.
- H2O + Thiamine phosphate → Thiamin + Phosphate + H+ in the cytosol. Rxnqt-4191.D (EC 3.1.3.-, 3.1.3.100, 3.1.3.2), encoded by psuu:Psuf_007680 or llm:llmg_1854 or ppm:PPSC2_06770 or ppoy:RE92_21305 or prs:B9H02_09345 or ppm:PPSC2_10370.
- ATP + Thiamin ⇌ AMP + TPP + H+ in the cytosol. Thiamine Pyrophosphokinase (EC 2.7.6.2), encoded by ppm:PPSC2_13560.
- H2O + TPP ⇌ Phosphate + H+ + Thiamine phosphate in the cytosol. Thiamin Diphosphate Phosphohydrolase (EC 3.6.1.15), encoded by psuu:Psuf_007680 or ppoy:RE92_21305 or prs:B9H02_09345 or ppm:PPSC2_10370.
- (2R,5Z)-4-methyl-5-[2-(phosphonatooxy)ethylidene]-2,5-dihydro-1,3-thiazole-2-carboxylate → 2-(2-Carboxy-4-methylthiazol-5-yl)ethyl phosphate in the cytosol. 2-(2-carboxy-4-methylthiazol-5-yl)ethyl phosphate isomerase (EC 5.3.99.10), encoded by ppm:PPSC2_13595.
- Pyruvate + H+ + Glyceraldehyde3-phosphate → 1-deoxy-D-xylulose5-phosphate + CO2 in the cytosol. 1-Deoxy-D-Xylulose-5-Phosphate Synthase (EC 2.2.1.7), encoded by ppq:PPSQR21_029940.
- Toxopyrimidine + 4-Methyl-5--2-hydroxyethyl-thiazole → H2O + Thiamin in the cytosol. Thiamin Hydrolase (EC 3.5.99.2), encoded by ppq:PPSQR21_039730.
- ATP + Toxopyrimidine ⇌ ADP + H+ + 4-Amino-5-phosphomethyl-2-methylpyrimidine in the cytosol. Hydroxymethylpyrimidine Kinase (Phosphorylating) (EC 2.7.1.49), encoded by ppoy:RE92_17555.
- 4-Amino-5-phosphomethyl-2-methylpyrimidine + ATP ⇌ ADP + 4-Amino-2-methyl-5-diphosphomethylpyrimidine in the cytosol. Hydroxymethylpyrimidine Phosphokinase (EC 2.7.4.7), encoded by ppoy:RE92_17555.
- Glycine → Iminoglycine + 2 H+ in the cytosol. glycine oxidase (EC 1.4.3.19), encoded by ppm:PPSC2_13590.

Genes: pbk:Back11_63430, ppq:PPSQR21_039760, psuu:Psuf_007680, llm:llmg_1854, ppm:PPSC2_06770, ppoy:RE92_21305, prs:B9H02_09345, ppm:PPSC2_10370, ppm:PPSC2_19705, ppm:PPSC2_13595, ppq:PPSQR21_029940, ppq:PPSQR21_039730, ppm:PPSC2_13560, ppoy:RE92_17555, ppm:PPSC2_13590

Subsystem: Thiamine metabolism